A KEGG organism pathway
Organism: Streptomyces rubrolavendulae (Prokaryotes > Bacteria > Actinomycetota > Streptomyces)
Projected from a reference pathway through KEGG orthologs, so not all of it need apply to this organism.

Reaction sequence 1
1) Pimeloyl-[acyl-carrier protein] => 8-Amino-7-oxononanoate. Pimeloyl-[acyl-carrier protein] + L-Alanine <=> 8-Amino-7-oxononanoate + Acyl-carrier protein + CO2 (R10124, EC 2.3.1.47). Catalysed by 8-amino-7-oxononanoate synthase: bioF1 (A4G23_00528).
2) New starting compound: Pimeloyl-CoA => 8-Amino-7-oxononanoate. Pimeloyl-CoA + L-Alanine <=> 8-Amino-7-oxononanoate + CoA + CO2 (R03210, EC 2.3.1.47). Catalysed by 8-amino-7-oxononanoate synthase: bioF1.
3) 8-Amino-7-oxononanoate => 7,8-Diaminononanoate. S-Adenosyl-L-methionine + 8-Amino-7-oxononanoate <=> S-Adenosyl-4-methylthio-2-oxobutanoate + 7,8-Diaminononanoate (R03231, EC 2.6.1.62). Catalysed by adenosylmethionine---8-amino-7-oxononanoate aminotransferase: bioA (A4G23_00530).
4) 7,8-Diaminononanoate => Dethiobiotin. ATP + 7,8-Diaminononanoate + CO2 <=> ADP + Orthophosphate + Dethiobiotin (R03182, EC 6.3.3.3). Catalysed by dethiobiotin synthetase: bioD (A4G23_00531).
5) Dethiobiotin => Biotin. Dethiobiotin + Sulfur donor + 2 S-Adenosyl-L-methionine + 2 e- + 2 H+ <=> Biotin + 2 L-Methionine + 2 5'-Deoxyadenosine (R01078, EC 2.8.1.6). Catalysed by biotin synthase: bioB (A4G23_00529).

Further reactions
Malonyl-[acp] methyl ester => 3-Ketoglutaryl-[acp] methyl ester. Malonyl-[acp] methyl ester + Malonyl-[acyl-carrier protein] <=> 3-Ketoglutaryl-[acp] methyl ester + CO2 + Acyl-carrier protein (R10115, EC 2.3.1.179). Catalysed by 3-oxoacyl-[acyl-carrier-protein] synthase II: fabF_1 (A4G23_01533).
3-Ketoglutaryl-[acp] methyl ester => 3-Hydroxyglutaryl-[acp] methyl ester. 3-Ketoglutaryl-[acp] methyl ester + NADPH + H+ <=> 3-Hydroxyglutaryl-[acp] methyl ester + NADP+ (R10116, EC 1.1.1.100). Catalysed by 3-oxoacyl-[acyl-carrier protein] reductase: novJ (A4G23_00609), fabG1 (A4G23_01044), fabG_3 (A4G23_01067), gdhIV_2 (A4G23_02313), budC_2 (A4G23_03592).
Glutaryl-[acp] methyl ester => 3-Ketopimeloyl-[acp] methyl ester. Glutaryl-[acp] methyl ester + Malonyl-[acyl-carrier protein] <=> 3-Ketopimeloyl-[acp] methyl ester + CO2 + Acyl-carrier protein (R10119, EC 2.3.1.179). Catalysed by 3-oxoacyl-[acyl-carrier-protein] synthase II: fabF_1.
3-Ketopimeloyl-[acp] methyl ester => 3-Hydroxypimeloyl-[acp] methyl ester. 3-Ketopimeloyl-[acp] methyl ester + NADPH + H+ <=> 3-Hydroxypimeloyl-[acp] methyl ester + NADP+ (R10120, EC 1.1.1.100). Catalysed by 3-oxoacyl-[acyl-carrier protein] reductase: novJ, fabG1, fabG_3, gdhIV_2, budC_2.
8-Amino-7-(carboxyamino)nonanoate => Dethiobiotin. 8-Amino-7-(carboxyamino)nonanoate + ATP <=> Dethiobiotin + ADP + Orthophosphate (R12934, EC 6.3.3.3). Catalysed by dethiobiotin synthetase: bioD.
Biotin => Biotinyl-5'-AMP. ATP + Biotin <=> Diphosphate + Biotinyl-5'-AMP (R01074, EC 6.3.4.15). Catalysed by BirA family transcriptional regulator, biotin operon repressor / biotin---[acetyl-CoA-carboxylase] ligase: birA_4 (A4G23_03618).
Biotinyl-5'-AMP => Holo-[carboxylase]. Biotinyl-5'-AMP + Apo-[carboxylase] <=> AMP + Holo-[carboxylase] (R05145, EC 6.3.4.15). Catalysed by BirA family transcriptional regulator, biotin operon repressor / biotin---[acetyl-CoA-carboxylase] ligase: birA_4.

Compounds on the reference map, across all species
L-Lysine; Urea; Biotin; 7,8-Diaminononanoate; Pimeloyl-CoA; 8-Amino-7-oxononanoate; Malonyl-[acyl-carrier protein]; Biotinyl-CoA; Dethiobiotin; Pimelate; Biocytin; Biotinyl-5'-AMP; Holo-[carboxylase]; Malonyl-[acp] methyl ester; Pimeloyl-[acyl-carrier protein]; Pimeloyl-[acyl-carrier protein] methyl ester; 3-Ketoglutaryl-[acp] methyl ester; 3-Hydroxyglutaryl-[acp] methyl ester; Enoylglutaryl-[acp] methyl ester; Glutaryl-[acp] methyl ester; 3-Ketopimeloyl-[acp] methyl ester; 3-Hydroxypimeloyl-[acp] methyl ester; Enoylpimeloyl-[acp] methyl ester; Bisnorbiotin; Tetranorbiotin; Biotin sulfoxide; Biotin sulfone; Long-chain acyl-[acyl-carrier protein]; 8-Amino-7-(carboxyamino)nonanoate

This pathway is Biotin metabolism - Streptomyces rubrolavendulae.
KEGG pathway srn00780
Class: Metabolism > Metabolism of cofactors and vitamins

Biotin (vitamin H or vitamin B7) is the essential cofactor of biotin-dependent carboxylases, such as pyruvate carboxylase and acetyl-CoA carboxylase. Mammals cannot synthesize biotin, while in bacteria, fungi, and plants it is synthesized from pimelate thioester through different pathways. In E. coli and many organisms, pimelate thioester is derived from malonyl-ACP. The pathway starts with the methylation to malonyl-ACP methyl ester, followed by the fatty acid chain elongation cycle to form pimeloyl-ACP methyl ester, which is then demethylated to form pimeloyl-ACP. Pimeloyl-ACP is converted to biotin through the final four steps in the biotin bicyclic ring assembly, which are conserved among biotin-producing organisms. In B. subtilis, biotin is derived from pimeloyl-ACP formed by oxidative cleavage of long-chain acyl-ACPs. Some bacteria synthesize biotin from pimeloyl-CoA derived from pimelate. Biotin is covalently attached to biotin-dependent carboxylase by biotin protein ligase, also known as holocarboxylase synthase in mammals, to form an active holocarboxylase. After degradation of the biotinylated carboxylase into biocytin, it is further degraded by biotinidase to release free biotin, which is recycled in holocarboxylase synthesis. Biotin is catabolized by beta-oxidation of the valeric acid side chain or oxidation of sulfur in the heterocyclic ring.

Modules complete in this genome
Biotin biosynthesis, pimeloyl-ACP/CoA => biotin (M00123)

Related pathways
Fatty acid biosynthesis; Lysine degradation
